Organism: Apostasia shenzhenica. Proteins placed by automatic annotation (unreviewed entries).

Sub-pathway: pyridoxal 5'-phosphate from pyridoxamine 5'-phosphate
Step 1 of 1: NAD(P)H-hydrate epimerase (EC 5.1.99.6). Genes: PPOX1 (AXF42_Ash016520, A0A2I0AVF3)
  (6R)-NADHX = (6S)-NADHX [RHEA:32215]
  (6R)-NADPHX = (6S)-NADPHX [RHEA:32227]

Not placed at a step:
Other members. Genes: PPOX2 (AXF42_Ash014000, A0A2I0A918)

Pathway: pyridoxal 5'-phosphate salvage (cofactor metabolism) in Apostasia shenzhenica.
